Phosphonate and phosphinate metabolism in Eremothecium sinecaudum
Subsystem of Eremothecium_sinecaudum (Yeast-Species-GEMs, models), a genome-scale metabolic model of Eremothecium sinecaudum. It holds 18 reactions and 3 genes.

reaction | equation | compartment | EC | gene rule | PMID
choline phosphate cytididyltransferase | choline phosphate + CTP + H+ → CDP-choline + diphosphate | cytoplasm | 2.7.7.15 | A0A120K0T3_9SACH | -
phosphoethanolamine cytidyltransferase | CTP + H+ + O-phosphoethanolamine → CDP-ethanolamine + diphosphate | cytoplasm | 2.7.7.14 | A0A109UZ56_9SACH | -
ethanolaminephosphotransferase (1-16:0, 2-16:1), ER membrane | diglyceride (1-16:0, 2-16:1) + CDP-ethanolamine → H+ + CMP + phosphatidylethanolamine (1-16:0, 2-16:1) | endoplasmic reticulum membrane | 2.7.8.1, 2.7.8.2 | A0A109UYB3_9SACH | -
ethanolaminephosphotransferase (1-16:1, 2-16:1), ER membrane | diglyceride (1-16:1, 2-16:1) + CDP-ethanolamine → H+ + CMP + phosphatidylethanolamine (1-16:1, 2-16:1) | endoplasmic reticulum membrane | 2.7.8.1, 2.7.8.2 | A0A109UYB3_9SACH | -
ethanolaminephosphotransferase (1-18:0, 2-16:1), ER membrane | diglyceride (1-18:0, 2-16:1) + CDP-ethanolamine → H+ + CMP + phosphatidylethanolamine (1-18:0, 2-16:1) | endoplasmic reticulum membrane | 2.7.8.1, 2.7.8.2 | A0A109UYB3_9SACH | -
ethanolaminephosphotransferase (1-18:1, 2-16:1), ER membrane | diglyceride (1-18:1, 2-16:1) + CDP-ethanolamine → H+ + CMP + phosphatidylethanolamine (1-18:1, 2-16:1) | endoplasmic reticulum membrane | 2.7.8.1, 2.7.8.2 | A0A109UYB3_9SACH | -
ethanolaminephosphotransferase (1-16:0, 2-18:1), ER membrane | diglyceride (1-16:0, 2-18:1) + CDP-ethanolamine → H+ + CMP + phosphatidylethanolamine (1-16:0, 2-18:1) | endoplasmic reticulum membrane | 2.7.8.1, 2.7.8.2 | A0A109UYB3_9SACH | -
ethanolaminephosphotransferase (1-16:1, 2-18:1), ER membrane | diglyceride (1-16:1, 2-18:1) + CDP-ethanolamine → H+ + CMP + phosphatidylethanolamine (1-16:1, 2-18:1) | endoplasmic reticulum membrane | 2.7.8.1, 2.7.8.2 | A0A109UYB3_9SACH | -
ethanolaminephosphotransferase (1-18:0, 2-18:1), ER membrane | diglyceride (1-18:0, 2-18:1) + CDP-ethanolamine → H+ + CMP + phosphatidylethanolamine (1-18:0, 2-18:1) | endoplasmic reticulum membrane | 2.7.8.1, 2.7.8.2 | A0A109UYB3_9SACH | -
ethanolaminephosphotransferase (1-18:1, 2-18:1), ER membrane | diglyceride (1-18:1, 2-18:1) + CDP-ethanolamine → H+ + CMP + phosphatidylethanolamine (1-18:1, 2-18:1) | endoplasmic reticulum membrane | 2.7.8.1, 2.7.8.2 | A0A109UYB3_9SACH | -
cholinephosphotransferase (1-16:0, 2-16:1), ER membrane | diglyceride (1-16:0, 2-16:1) + CDP-choline → H+ + CMP + phosphatidylcholine (1-16:0, 2-16:1) | endoplasmic reticulum membrane | 2.7.8.1, 2.7.8.2 | A0A109UYB3_9SACH | -
cholinephosphotransferase (1-16:1, 2-16:1), ER membrane | diglyceride (1-16:1, 2-16:1) + CDP-choline → H+ + CMP + phosphatidylcholine (1-16:1, 2-16:1) | endoplasmic reticulum membrane | 2.7.8.1, 2.7.8.2 | A0A109UYB3_9SACH | -
cholinephosphotransferase (1-18:0, 2-16:1), ER membrane | diglyceride (1-18:0, 2-16:1) + CDP-choline → H+ + CMP + phosphatidylcholine (1-18:0, 2-16:1) | endoplasmic reticulum membrane | 2.7.8.1, 2.7.8.2 | A0A109UYB3_9SACH | -
cholinephosphotransferase (1-18:1, 2-16:1), ER membrane | diglyceride (1-18:1, 2-16:1) + CDP-choline → H+ + CMP + phosphatidylcholine (1-18:1, 2-16:1) | endoplasmic reticulum membrane | 2.7.8.1, 2.7.8.2 | A0A109UYB3_9SACH | -
cholinephosphotransferase (1-16:0, 2-18:1), ER membrane | diglyceride (1-16:0, 2-18:1) + CDP-choline → H+ + CMP + phosphatidylcholine (1-16:0, 2-18:1) | endoplasmic reticulum membrane | 2.7.8.1, 2.7.8.2 | A0A109UYB3_9SACH | -
cholinephosphotransferase (1-16:1, 2-18:1), ER membrane | diglyceride (1-16:1, 2-18:1) + CDP-choline → H+ + CMP + phosphatidylcholine (1-16:1, 2-18:1) | endoplasmic reticulum membrane | 2.7.8.1, 2.7.8.2 | A0A109UYB3_9SACH | -
cholinephosphotransferase (1-18:0, 2-18:1), ER membrane | diglyceride (1-18:0, 2-18:1) + CDP-choline → H+ + CMP + phosphatidylcholine (1-18:0, 2-18:1) | endoplasmic reticulum membrane | 2.7.8.1, 2.7.8.2 | A0A109UYB3_9SACH | -
cholinephosphotransferase (1-18:1, 2-18:1), ER membrane | diglyceride (1-18:1, 2-18:1) + CDP-choline → H+ + CMP + phosphatidylcholine (1-18:1, 2-18:1) | endoplasmic reticulum membrane | 2.7.8.1, 2.7.8.2 | A0A109UYB3_9SACH | -

Genes: A0A120K0T3_9SACH, A0A109UZ56_9SACH, A0A109UYB3_9SACH